XMP biosynthesis via de novo pathway in Thermoanaerobacter thermocopriae

Class: Purine metabolism. Proteins placed by automatic annotation (unreviewed entries).

Sub-pathway: XMP from IMP
Step 1 of 1: IMP dehydrogenase (EC 1.1.1.205). Genes: guaB (Thit_0565, D3T7D4)
  IMP + NAD(+) + H2O = XMP + NADH + H(+) [RHEA:11708]
